Aminosugar metabolism in Anaerostipes hadrus ERR2221199
Subsystem of AGORA2 Anaerostipes hadrus ERR2221199, a genome-scale metabolic model of Anaerostipes hadrus ERR2221199, version 2.01. It holds 11 reactions and 11 genes.

1. Hexosaminidase, EC 3.2.1.52
   N,N-diacetylchitobiose + Water ⇌ 2 N-acetyl-D-glucosamine  (cytosol)
   Genes: ERR2221199.contigs.RAST.CDS.3033

2. N-acetylmannosamine 6-phosphate epimerase, EC 5.1.3.9
   N-acetyl-D-mannosamine 6-phosphate(2-) ⇌ N-acetyl-D-glucosamine 6-phosphate(2-)  (cytosol)
   Genes: ERR2221199.contigs.RAST.CDS.2419

3. N-Acetylglucosamine-6-Phosphate Deacetylase, EC 3.5.1.25
   N-acetyl-D-glucosamine 6-phosphate(2-) + Water → Acetate + D-Glucosamine 6-phosphate  (cytosol)
   Genes: ERR2221199.contigs.RAST.CDS.382

4. Glucosamine-6-Phosphate Deaminase, EC 3.5.99.6
   D-Glucosamine 6-phosphate + Water → D-Fructose 6-phosphate + Ammonium  (cytosol)
   Genes: ERR2221199.contigs.RAST.CDS.2417

5. Glutamine-Fructose-6-Phosphate Transaminase, EC 2.6.1.16
   D-Fructose 6-phosphate + L-glutamine → D-Glucosamine 6-phosphate + L-glutamate  (cytosol)
   Genes: ERR2221199.contigs.RAST.CDS.1670

6. UDP-N-Acetylglucosamine Diphosphorylase, EC 2.7.7.23
   N-Acetyl-D-glucosamine 1-phosphate + proton + UTP → Diphosphate + UDP-N-acetyl-alpha-D-glucosamine(2-)  (cytosol)
   Genes: unknown gene and ERR2221199.contigs.RAST.CDS.1261

7. UDP-N-acetylglucosamine 2-epimerase, EC 5.1.3.14
   UDP-N-acetyl-alpha-D-glucosamine(2-) ⇌ UDP-N-acetyl-D-mannosamine  (cytosol)

8. beta-1,4-N-acetylmannosaminyltransferase, EC 2.4.1.187
   UDP-N-acetyl-D-mannosamine + Undecaprenyl diphospho N-acetyl-glucosamine ⇌ N-Acetyl-beta-D-mannosaminyl-1,4-N-acetyl-D- glucosaminyldiphosphoundecaprenol + proton + UDP  (cytosol)

9. UDP-N-Acetylglucosamine 4-Epimerase, EC 5.1.3.7
   UDP-N-acetyl-alpha-D-glucosamine(2-) ⇌ UDP-N-acetyl-D-galactosamine(2-)  (cytosol)
   Genes: ERR2221199.contigs.RAST.CDS.1068 or ERR2221199.contigs.RAST.CDS.2884

10. UDP-N-acetylglucosamine 1-carboxyvinyltransferase (EC 2.5.1.7)
   Phosphoenolpyruvate + UDP-N-acetyl-alpha-D-glucosamine(2-) ⇌ hydrogenphosphate + UDP-N-acetyl-3-O-(1-carboxyvinyl)-D-glucosamine  (cytosol)
   Genes: ERR2221199.contigs.RAST.CDS.2186

11. UDPgalactopyranose mutase, EC 5.4.99.9
   UDP-D-galactose(2-) → UDP-D-galacto-1,4-furanose  (cytosol)
   Genes: ERR2221199.contigs.RAST.CDS.1062 or ERR2221199.contigs.RAST.CDS.1066